MapMan bin: Protein homeostasis > protein quality control > plastidial Hsp70 chaperone system > co-chaperone (Hsp40)
Species: Aquilegia oxysepala
Database: MapMan bin assignment (PLAZA 5.0)
Identifier: 19.1.4.2
Parent bin: Protein homeostasis > protein quality control > plastidial Hsp70 chaperone system

Genes assigned to this bin (4):
Aqoxy7G01860, Aqoxy6G00660, Aqoxy3G00015, Aqoxy6G00758
